Isoprenoid biosynthesis in Jeotgalicoccus saudimassiliensis 13MG44

Genome GCF_000756715.1 (Bacilli); 10 of 18 orthologous groups present.

- GlpA, Glycerol-3-phosphate dehydrogenase (COG0578; EC 1.1.5.3): RZ44_RS01490 (WP_035807676.1, 551 aa)
  a quinone + sn-glycerol 3-phosphate = dihydroxyacetone phosphate + a quinol
- GpsA, Glycerol-3-phosphate dehydrogenase (COG0240; EC 1.1.1.94): RZ44_RS04105 (WP_035808790.1, 351 aa)
  (1) sn-glycerol 3-phosphate + NAD(+) = dihydroxyacetone phosphate + NADH + H(+). (2) sn-glycerol 3-phosphate + NADP(+) = dihydroxyacetone phosphate + NADPH + H(+)
- Idi, Isopentenyldiphosphate isomerase (COG1443; EC 5.3.3.2): RZ44_RS04750 (WP_035809067.1, 175 aa), RZ44_RS07590 (WP_035810079.1, 194 aa)
  isopentenyl diphosphate = dimethylallyl diphosphate
- Dxr, 1-deoxy-D-xylulose 5-phosphate reductoisomerase (COG0743; EC 1.1.1.267): RZ44_RS02595 (WP_035808152.1, 375 aa)
  2-C-methyl-D-erythritol 4-phosphate + NADP(+) = 1-deoxy-D-xylulose 5-phosphate + NADPH + H(+)
- IspA, Geranylgeranyl pyrophosphate synthase (COG0142; EC 2.5.1.10): RZ44_RS03915 (WP_035808709.1, 291 aa), RZ44_RS04135 (WP_035808797.1, 317 aa)
  isopentenyl diphosphate + (2E)-geranyl diphosphate = (2E,6E)-farnesyl diphosphate + diphosphate
- IspD, 2-C-methyl-D-erythritol 4-phosphate cytidylyltransferase (COG1211; EC 2.7.7.60): RZ44_RS08765 (WP_035810482.1, 223 aa)
  2-C-methyl-D-erythritol 4-phosphate + CTP + H(+) = 4-CDP-2-C-methyl-D-erythritol + diphosphate
- IspE, 4-diphosphocytidyl-2-C-methyl-D-erythritol 2-phosphate synthase (COG1947; EC 2.7.1.148): RZ44_RS08585 (WP_035810414.1, 281 aa)
  4-CDP-2-C-methyl-D-erythritol + ATP = 4-CDP-2-C-methyl-D-erythritol 2-phosphate + ADP + H(+)
- IspF, 2-C-methyl-D-erythritol 2,4-cyclodiphosphate synthase (COG0245; EC 4.6.1.12): RZ44_RS08770 (WP_035810484.1, 160 aa)
  4-CDP-2-C-methyl-D-erythritol 2-phosphate = 2-C-methyl-D-erythritol 2,4-cyclic diphosphate + CMP
- IspG, 4-hydroxy-3-methylbut-2-enyl diphosphate synthase IspG/GcpE (COG0821; EC 1.17.7.1;EC 1.17.7.3): RZ44_RS03730 (WP_141638977.1, 375 aa)
  (2E)-4-hydroxy-3-methylbut-2-enyl diphosphate + 2 oxidized [2Fe-2S]-[ferredoxin] + H2O = 2-C-methyl-D-erythritol 2,4-cyclic diphosphate + 2 reduced [2Fe-2S]-[ferredoxin] + H(+); (2E)-4-hydroxy-3-methylbut-2-enyl diphosphate + oxidized [flavodoxin] + H2O + 2 H(+) = 2-C-methyl-D-erythritol 2,4-cyclic diphosphate + reduced [flavodoxin]
- IspH, 4-Hydroxy-3-methylbut-2-enyl diphosphate reductase IspH (COG0761; EC 1.17.7.4): RZ44_RS03695 (WP_035808626.1, 320 aa)
  (1) isopentenyl diphosphate + 2 oxidized [2Fe-2S]-[ferredoxin] + H2O = (2E)-4-hydroxy-3-methylbut-2-enyl diphosphate + 2 reduced [2Fe-2S]-[ferredoxin] + 2 H(+). (2) dimethylallyl diphosphate + 2 oxidized [2Fe-2S]-[ferredoxin] + H2O = (2E)-4-hydroxy-3-methylbut-2-enyl diphosphate + 2 reduced [2Fe-2S]-[ferredoxin] + 2 H(+)
Not found in this genome: DAK1 (COG2376), GldA (COG0371), PksG (COG3425), HMG1 (COG1257), ERG12 (COG1577), ERG8 (COG3890), MVD1 (COG3407), LldD (COG1304)
